AGORA2 Cutibacterium acnes PA 21 1 L1: Pyrimidine synthesis
Organism: Cutibacterium acnes PA 21 1 L1
9 reactions and 13 genes.

1. Carbamoyl-Phosphate Synthase (Glutamine-Hydrolysing), EC 6.3.5.5
   2 ATP + L-glutamine + H2O + Bicarbonate -> 2 ADP + Carbamoyl phosphate + L-glutamate + 2 H+ + phosphate  (cytosol)
   Genes: Cutibacterium_acnes_PA_21_1_L1__.RAST.CDS.1079 and Cutibacterium_acnes_PA_21_1_L1__.RAST.CDS.1078

2. aspartate carbamoyltransferase, EC 2.1.3.2
   L-aspartate + Carbamoyl phosphate -> N-Carbamoyl-L-aspartate + H+ + phosphate  (cytosol)
   Genes: Cutibacterium_acnes_PA_21_1_L1__.RAST.CDS.1076

3. Dihydroorotase, EC 3.5.2.3
   (S)-dihydroorotate + H2O <-> N-Carbamoyl-L-aspartate + H+  (cytosol)
   Genes: Cutibacterium_acnes_PA_21_1_L1__.RAST.CDS.1077

4. CTP Synthase (Glutamine), EC 6.3.4.2
   ATP + L-glutamine + H2O + UTP -> ADP + CTP + L-glutamate + 2 H+ + phosphate  (cytosol)
   Genes: Cutibacterium_acnes_PA_21_1_L1__.RAST.CDS.1497

5. dihydoorotic acid dehydrogenase (quinone8), EC 1.3.5.2
   (S)-dihydroorotate + Ubiquinone-8 -> Orotate + Ubiquinol-8  (cytosol)
   Genes: Cutibacterium_acnes_PA_21_1_L1__.RAST.CDS.1080 and Cutibacterium_acnes_PA_21_1_L1__.RAST.CDS.1081

6. Orotidine-5-phosphate pyrophosphate phosphoribosyltransferase, EC 2.4.2.10
   Orotate + 5-Phospho-alpha-D-ribose 1-diphosphate -> Orotidine 5-phosphate + Diphosphate  (cytosol)
   Genes: Cutibacterium_acnes_PA_21_1_L1__.RAST.CDS.1083

7. Orotidine-5-Phosphate Decarboxylase, EC 4.1.1.23
   H+ + Orotidine 5-phosphate -> CO2 + UMP  (cytosol)
   Genes: Cutibacterium_acnes_PA_21_1_L1__.RAST.CDS.1082

8. dihydroorotic acid (menaquinone-8), EC 1.3.5.2
   (S)-dihydroorotate + Menaquinone 8 -> Menaquinol 8 + Orotate  (cytosol)
   Genes: Cutibacterium_acnes_PA_21_1_L1__.RAST.CDS.1080 and Cutibacterium_acnes_PA_21_1_L1__.RAST.CDS.1081

9. yUMP synthetase, EC 4.2.1.70
   alpha-D-Ribose 5-phosphate + uracil <-> H2O + Pseudouridine 5-phosphate  (cytosol)
   Genes: (Cutibacterium_acnes_PA_21_1_L1__.RAST.CDS.1934 and Cutibacterium_acnes_PA_21_1_L1__.RAST.CDS.1588) or unknown genes and Cutibacterium_acnes_PA_21_1_L1__.RAST.CDS.1492 and unknown gene and Cutibacterium_acnes_PA_21_1_L1__.RAST.CDS.828 and unknown gene)

Genes: Cutibacterium_acnes_PA_21_1_L1__.RAST.CDS.1076, Cutibacterium_acnes_PA_21_1_L1__.RAST.CDS.1079, Cutibacterium_acnes_PA_21_1_L1__.RAST.CDS.1078, Cutibacterium_acnes_PA_21_1_L1__.RAST.CDS.1497, Cutibacterium_acnes_PA_21_1_L1__.RAST.CDS.1080, Cutibacterium_acnes_PA_21_1_L1__.RAST.CDS.1081, Cutibacterium_acnes_PA_21_1_L1__.RAST.CDS.1077, Cutibacterium_acnes_PA_21_1_L1__.RAST.CDS.1082, Cutibacterium_acnes_PA_21_1_L1__.RAST.CDS.1083, Cutibacterium_acnes_PA_21_1_L1__.RAST.CDS.1934, Cutibacterium_acnes_PA_21_1_L1__.RAST.CDS.1588, Cutibacterium_acnes_PA_21_1_L1__.RAST.CDS.1492, Cutibacterium_acnes_PA_21_1_L1__.RAST.CDS.828